One subsystem of EMBL GEMs Tetragenococcus muriaticus DSM 15685, a genome-scale metabolic model of Tetragenococcus muriaticus DSM 15685: 15 reactions and 9 genes.
The model file names no subsystems; reactions are grouped by the subsystem or pathway that their identifiers have in BiGG, VMH, KEGG or MetaCyc, so a group may be only a fragment of its pathway.

1. Chloride transport out via proton antiport (2:1) (periplasm)
   H+ [cytosol] + 2 Chloride [periplasm] => 2 Chloride [cytosol] + H+ [periplasm]
   Genes: WP_028789425.1

2. Copper (Cu+2) ABC transporter (periplasm), EC 3.6.3.4
   ATP [cytosol] + Cu2+ [cytosol] + H2O [cytosol] => ADP [cytosol] + H+ [cytosol] + Phosphate [cytosol] + Cu2+ [periplasm]
   Genes: WP_003103602.1

3. Magnesium (Mg+2) ABC transporter (ubtake, periplasm), EC 3.6.3.2
   ATP [cytosol] + H2O [cytosol] + Magnesium [periplasm] => ADP [cytosol] + H+ [cytosol] + Magnesium [cytosol] + Phosphate [cytosol]
   Genes: WP_028790975.1 or WP_081675769.1

4. Ammonia reversible transport (periplasm)
   Ammonium [periplasm] <=> Ammonium [cytosol]
   Genes: none (spontaneous)

5. Cadmium (Cd+2) ABC transporter (periplasm), EC 3.6.3.46
   ATP [cytosol] + Cadmium [cytosol] + H2O [cytosol] => ADP [cytosol] + H+ [cytosol] + Phosphate [cytosol] + Cadmium [periplasm]
   Genes: WP_003103602.1

6. Cadmium (+2) transport in via permease (no H+)
   Cadmium [periplasm] => Cadmium [cytosol]

7. Cadmium (Cd+2) transport out via proton antiport (periplasm)
   Cadmium [cytosol] + H+ [periplasm] => H+ [cytosol] + Cadmium [periplasm]
   Genes: WP_028789504.1

8. Cobalt (Co+2) ABC transporter (periplasm)
   ATP [cytosol] + Co2+ [cytosol] + H2O [cytosol] => ADP [cytosol] + H+ [cytosol] + Phosphate [cytosol] + Co2+ [periplasm]
   Genes: WP_003103602.1 or WP_081675759.1

9. Cobalt II transport via ABC system periplasm I
   ATP [cytosol] + H2O [cytosol] + Co2+ [periplasm] => ADP [cytosol] + Co2+ [cytosol] + H+ [cytosol] + Phosphate [cytosol]

10. Cobalt (Co+2) transport out via proton antiport (periplasm)
   Co2+ [cytosol] + H+ [periplasm] => H+ [cytosol] + Co2+ [periplasm]
   Genes: WP_028789504.1

11. Cobalt transport in via permease (no H+)
   Co2+ [periplasm] => Co2+ [cytosol]

12. Iron (II) transport via ABC system (periplasm)
   ATP [cytosol] + H2O [cytosol] + Fe2+ [periplasm] => ADP [cytosol] + Fe2+ [cytosol] + H+ [cytosol] + Phosphate [cytosol]
   Genes: WP_028789844.1 or WP_028790176.1 or WP_028791155.1

13. Iron (Fe+2) transport out via proton antiport (periplasm)
   Fe2+ [cytosol] + H+ [periplasm] => H+ [cytosol] + Fe2+ [periplasm]
   Genes: WP_028789504.1

14. Manganese (Mn+2) transport out via proton antiport (periplasm)
   Mn2+ [cytosol] + H+ [periplasm] => H+ [cytosol] + Mn2+ [periplasm]
   Genes: WP_028789504.1

15. Manganese transport in via permease (no H+)
   Mn2+ [periplasm] => Mn2+ [cytosol]

Subsystem: Inorganic Ion Transport and Metabolism